Organism: Leptonychotes weddellii. Proteins placed by automatic annotation (unreviewed entries).

Sub-pathway: hypotaurine from L-cysteine
Step 1 of 2: cysteine dioxygenase (EC 1.13.11.20). Genes: CDO1 (A0A2U3XZS9)
  L-cysteine + O2 = 3-sulfino-L-alanine + H(+) [RHEA:20441]

Pathway: taurine biosynthesis (organosulfur biosynthesis) in Leptonychotes weddellii.
